Cholesterol metabolism in Sylvia atricapilla

Class: Steroid metabolism. Proteins placed by automatic annotation (unreviewed entries).

Member: glucosylceramidase (EC 3.2.1.45); galactosylceramidase (EC 3.2.1.46). Genes: Gba_2 (SYLATR_R08514, A0A7K7E3A9)
  a beta-D-glucosyl-(1<->1')-N-acylsphing-4-enine + H2O = an N-acylsphing-4-enine + D-glucose [RHEA:13269]
  cholesteryl 3-beta-D-glucoside + H2O = cholesterol + D-glucose [RHEA:11956]
  a beta-D-galactosyl-(1<->1')-N-acylsphing-4-enine + H2O = D-galactose + an N-acylsphing-4-enine [RHEA:14297]
  1-(beta-D-galactosyl)-N-dodecanoylsphing-4-enine + cholesterol = cholesteryl 3-beta-D-galactoside + N-dodecanoylsphing-4-enine [RHEA:70255]
  beta-D-glucosyl-N-(9Z-octadecenoyl)-sphing-4E-enine + cholesterol = N-(9Z-octadecenoyl)-sphing-4-enine + cholesteryl 3-beta-D-glucoside [RHEA:58324]
  a beta-D-galactosyl-(1<->1')-N-acylsphing-4-enine + cholesterol = cholesteryl 3-beta-D-galactoside + an N-acylsphing-4-enine [RHEA:70235]
  a beta-D-glucosyl-(1<->1')-N-acylsphing-4-enine + cholesterol = cholesteryl 3-beta-D-glucoside + an N-acylsphing-4-enine [RHEA:58264]
  a beta-D-xylosyl-(1<->1')-N-acylsphing-4-enine + cholesterol = cholesteryl 3-beta-D-xyloside + an N-acylsphing-4-enine [RHEA:70239]
  beta-D-glucosyl-N-octanoylsphing-4E-enine + cholesterol = N-octanoylsphing-4-enine + cholesteryl 3-beta-D-glucoside [RHEA:70303]
  beta-D-glucosyl-(1<->1')-N-(15Z-tetracosenoyl)-sphing-4-enine + cholesterol = N-(15Z-tetracosenoyl)-sphing-4-enine + cholesteryl 3-beta-D-glucoside [RHEA:70315]
  beta-D-glucosyl-N-dodecanoylsphing-4-enine + cholesterol = N-dodecanoylsphing-4-enine + cholesteryl 3-beta-D-glucoside [RHEA:70307]
  beta-D-glucosyl-(1<->1)-N-octadecanoylsphing-4-enine + cholesterol = cholesteryl 3-beta-D-glucoside + N-octadecanoylsphing-4-enine [RHEA:70311]
  beta-D-xylosyl-(1<->1')-N-(9Z-octadecenoyl)-sphing-4-enine + cholesterol = cholesteryl 3-beta-D-xyloside + N-(9Z-octadecenoyl)-sphing-4-enine [RHEA:70251]
Member: glucosylceramidase (EC 3.2.1.45); galactosylceramidase (EC 3.2.1.46). Genes: Gba_3 (SYLATR_R08517, A0A7K7E315)
  a beta-D-glucosyl-(1<->1')-N-acylsphing-4-enine + H2O = an N-acylsphing-4-enine + D-glucose [RHEA:13269]
  a beta-D-glucosyl-(1<->1')-N-acylsphing-4-enine + cholesterol = cholesteryl 3-beta-D-glucoside + an N-acylsphing-4-enine [RHEA:58264]
  a beta-D-galactosyl-(1<->1')-N-acylsphing-4-enine + H2O = D-galactose + an N-acylsphing-4-enine [RHEA:14297]
  cholesteryl 3-beta-D-glucoside + H2O = cholesterol + D-glucose [RHEA:11956]
  1-(beta-D-galactosyl)-N-dodecanoylsphing-4-enine + cholesterol = cholesteryl 3-beta-D-galactoside + N-dodecanoylsphing-4-enine [RHEA:70255]
  a beta-D-galactosyl-(1<->1')-N-acylsphing-4-enine + cholesterol = cholesteryl 3-beta-D-galactoside + an N-acylsphing-4-enine [RHEA:70235]
  beta-D-glucosyl-N-(9Z-octadecenoyl)-sphing-4E-enine + cholesterol = N-(9Z-octadecenoyl)-sphing-4-enine + cholesteryl 3-beta-D-glucoside [RHEA:58324]
  beta-D-glucosyl-N-octanoylsphing-4E-enine + cholesterol = N-octanoylsphing-4-enine + cholesteryl 3-beta-D-glucoside [RHEA:70303]
  beta-D-glucosyl-(1<->1')-N-(15Z-tetracosenoyl)-sphing-4-enine + cholesterol = N-(15Z-tetracosenoyl)-sphing-4-enine + cholesteryl 3-beta-D-glucoside [RHEA:70315]
  a beta-D-xylosyl-(1<->1')-N-acylsphing-4-enine + cholesterol = cholesteryl 3-beta-D-xyloside + an N-acylsphing-4-enine [RHEA:70239]
  beta-D-glucosyl-N-dodecanoylsphing-4-enine + cholesterol = N-dodecanoylsphing-4-enine + cholesteryl 3-beta-D-glucoside [RHEA:70307]
  beta-D-xylosyl-(1<->1')-N-(9Z-octadecenoyl)-sphing-4-enine + cholesterol = cholesteryl 3-beta-D-xyloside + N-(9Z-octadecenoyl)-sphing-4-enine [RHEA:70251]
  beta-D-glucosyl-(1<->1)-N-octadecanoylsphing-4-enine + cholesterol = cholesteryl 3-beta-D-glucoside + N-octadecanoylsphing-4-enine [RHEA:70311]
Member: glucosylceramidase (EC 3.2.1.45); galactosylceramidase (EC 3.2.1.46). Genes: Gba_1 (SYLATR_R08509, A0A7K7E324)
  a beta-D-glucosyl-(1<->1')-N-acylsphing-4-enine + H2O = an N-acylsphing-4-enine + D-glucose [RHEA:13269]
  1-(beta-D-galactosyl)-N-dodecanoylsphing-4-enine + cholesterol = cholesteryl 3-beta-D-galactoside + N-dodecanoylsphing-4-enine [RHEA:70255]
  a beta-D-galactosyl-(1<->1')-N-acylsphing-4-enine + H2O = D-galactose + an N-acylsphing-4-enine [RHEA:14297]
  a beta-D-glucosyl-(1<->1')-N-acylsphing-4-enine + cholesterol = cholesteryl 3-beta-D-glucoside + an N-acylsphing-4-enine [RHEA:58264]
  beta-D-glucosyl-N-(9Z-octadecenoyl)-sphing-4E-enine + cholesterol = N-(9Z-octadecenoyl)-sphing-4-enine + cholesteryl 3-beta-D-glucoside [RHEA:58324]
  cholesteryl 3-beta-D-glucoside + H2O = cholesterol + D-glucose [RHEA:11956]
  a beta-D-galactosyl-(1<->1')-N-acylsphing-4-enine + cholesterol = cholesteryl 3-beta-D-galactoside + an N-acylsphing-4-enine [RHEA:70235]
  beta-D-glucosyl-(1<->1)-N-octadecanoylsphing-4-enine + cholesterol = cholesteryl 3-beta-D-glucoside + N-octadecanoylsphing-4-enine [RHEA:70311]
  beta-D-xylosyl-(1<->1')-N-(9Z-octadecenoyl)-sphing-4-enine + cholesterol = cholesteryl 3-beta-D-xyloside + N-(9Z-octadecenoyl)-sphing-4-enine [RHEA:70251]
  a beta-D-xylosyl-(1<->1')-N-acylsphing-4-enine + cholesterol = cholesteryl 3-beta-D-xyloside + an N-acylsphing-4-enine [RHEA:70239]
  beta-D-glucosyl-N-dodecanoylsphing-4-enine + cholesterol = N-dodecanoylsphing-4-enine + cholesteryl 3-beta-D-glucoside [RHEA:70307]
  beta-D-glucosyl-N-octanoylsphing-4E-enine + cholesterol = N-octanoylsphing-4-enine + cholesteryl 3-beta-D-glucoside [RHEA:70303]
  beta-D-glucosyl-(1<->1')-N-(15Z-tetracosenoyl)-sphing-4-enine + cholesterol = N-(15Z-tetracosenoyl)-sphing-4-enine + cholesteryl 3-beta-D-glucoside [RHEA:70315]
Member: galactosylceramidase (EC 3.2.1.46); glucosylceramidase (EC 3.2.1.45). Genes: Gba_4 (SYLATR_R08518, A0A7K7E4Q1)
  a beta-D-galactosyl-(1<->1')-N-acylsphing-4-enine + H2O = D-galactose + an N-acylsphing-4-enine [RHEA:14297]
  cholesteryl 3-beta-D-glucoside + H2O = cholesterol + D-glucose [RHEA:11956]
  a beta-D-galactosyl-(1<->1')-N-acylsphing-4-enine + cholesterol = cholesteryl 3-beta-D-galactoside + an N-acylsphing-4-enine [RHEA:70235]
  1-(beta-D-galactosyl)-N-dodecanoylsphing-4-enine + cholesterol = cholesteryl 3-beta-D-galactoside + N-dodecanoylsphing-4-enine [RHEA:70255]
  beta-D-glucosyl-N-(9Z-octadecenoyl)-sphing-4E-enine + cholesterol = N-(9Z-octadecenoyl)-sphing-4-enine + cholesteryl 3-beta-D-glucoside [RHEA:58324]
  a beta-D-glucosyl-(1<->1')-N-acylsphing-4-enine + H2O = an N-acylsphing-4-enine + D-glucose [RHEA:13269]
  a beta-D-glucosyl-(1<->1')-N-acylsphing-4-enine + cholesterol = cholesteryl 3-beta-D-glucoside + an N-acylsphing-4-enine [RHEA:58264]
  beta-D-glucosyl-N-octanoylsphing-4E-enine + cholesterol = N-octanoylsphing-4-enine + cholesteryl 3-beta-D-glucoside [RHEA:70303]
  beta-D-glucosyl-(1<->1')-N-(15Z-tetracosenoyl)-sphing-4-enine + cholesterol = N-(15Z-tetracosenoyl)-sphing-4-enine + cholesteryl 3-beta-D-glucoside [RHEA:70315]
  a beta-D-xylosyl-(1<->1')-N-acylsphing-4-enine + cholesterol = cholesteryl 3-beta-D-xyloside + an N-acylsphing-4-enine [RHEA:70239]
  beta-D-xylosyl-(1<->1')-N-(9Z-octadecenoyl)-sphing-4-enine + cholesterol = cholesteryl 3-beta-D-xyloside + N-(9Z-octadecenoyl)-sphing-4-enine [RHEA:70251]
  beta-D-glucosyl-N-dodecanoylsphing-4-enine + cholesterol = N-dodecanoylsphing-4-enine + cholesteryl 3-beta-D-glucoside [RHEA:70307]
  beta-D-glucosyl-(1<->1)-N-octadecanoylsphing-4-enine + cholesterol = cholesteryl 3-beta-D-glucoside + N-octadecanoylsphing-4-enine [RHEA:70311]
Member: adrenodoxin-NADP(+) reductase (EC 1.18.1.6). Genes: Fdxr (SYLATR_R06585, A0A7K7EPV3)
  2 reduced [adrenodoxin] + NADP(+) + H(+) = 2 oxidized [adrenodoxin] + NADPH [RHEA:42312]
Member: glucosylceramidase (EC 3.2.1.45); galactosylceramidase (EC 3.2.1.46). Genes: Gba_0 (SYLATR_R08508, A0A7K7E3G3)
  1-(beta-D-galactosyl)-N-dodecanoylsphing-4-enine + cholesterol = cholesteryl 3-beta-D-galactoside + N-dodecanoylsphing-4-enine [RHEA:70255]
  a beta-D-glucosyl-(1<->1')-N-acylsphing-4-enine + H2O = an N-acylsphing-4-enine + D-glucose [RHEA:13269]
  a beta-D-glucosyl-(1<->1')-N-acylsphing-4-enine + cholesterol = cholesteryl 3-beta-D-glucoside + an N-acylsphing-4-enine [RHEA:58264]
  a beta-D-galactosyl-(1<->1')-N-acylsphing-4-enine + H2O = D-galactose + an N-acylsphing-4-enine [RHEA:14297]
  beta-D-glucosyl-N-(9Z-octadecenoyl)-sphing-4E-enine + cholesterol = N-(9Z-octadecenoyl)-sphing-4-enine + cholesteryl 3-beta-D-glucoside [RHEA:58324]
  a beta-D-galactosyl-(1<->1')-N-acylsphing-4-enine + cholesterol = cholesteryl 3-beta-D-galactoside + an N-acylsphing-4-enine [RHEA:70235]
  cholesteryl 3-beta-D-glucoside + H2O = cholesterol + D-glucose [RHEA:11956]
  beta-D-xylosyl-(1<->1')-N-(9Z-octadecenoyl)-sphing-4-enine + cholesterol = cholesteryl 3-beta-D-xyloside + N-(9Z-octadecenoyl)-sphing-4-enine [RHEA:70251]
  beta-D-glucosyl-(1<->1)-N-octadecanoylsphing-4-enine + cholesterol = cholesteryl 3-beta-D-glucoside + N-octadecanoylsphing-4-enine [RHEA:70311]
  beta-D-glucosyl-N-octanoylsphing-4E-enine + cholesterol = N-octanoylsphing-4-enine + cholesteryl 3-beta-D-glucoside [RHEA:70303]
  beta-D-glucosyl-(1<->1')-N-(15Z-tetracosenoyl)-sphing-4-enine + cholesterol = N-(15Z-tetracosenoyl)-sphing-4-enine + cholesteryl 3-beta-D-glucoside [RHEA:70315]
  a beta-D-xylosyl-(1<->1')-N-acylsphing-4-enine + cholesterol = cholesteryl 3-beta-D-xyloside + an N-acylsphing-4-enine [RHEA:70239]
  beta-D-glucosyl-N-dodecanoylsphing-4-enine + cholesterol = N-dodecanoylsphing-4-enine + cholesteryl 3-beta-D-glucoside [RHEA:70307]
Other members. Genes: Star (SYLATR_R14096, A0A7K7E3X9)
